# A6JM32
Organism: Rattus norvegicus (translated from human by orthology)
Identifier: A6JM32

Regulation collected from pathway and interaction resources:
- A0A0G2JSI8 regulates transcription of A6JM32 [HTRIdb; PMID 20610535]
- Foxp3 regulates transcription of A6JM32 [HTRIdb; PMID 20554955]
- Binding partners, no direction known: Rad23a [HuRI, IntAct; PMID 25416956, 31515488, 32296183]; Rpl8 [HPRD, SPIKE; PMID 16169070]